Organism: Galdieria sulphuraria
Source: MapMan bin assignment (Mercator4 X4, Ensembl Plants 39)

Genes assigned to this bin (1):
- Gasu_41360 (uncharacterized protein)

MapMan bin: Protein biosynthesis > cytosolic ribosome > small subunit (SSU) > SSU processome > Imp4 assembly factor
Identifier: 17.1.2.2.3
Parent bin: Protein biosynthesis > cytosolic ribosome > small subunit (SSU) > SSU processome
